Organism: Scytonema hofmannii PCC 7110. Proteins placed by automatic annotation (unreviewed entries).

Sub-pathway: S-adenosylmethioninamine from S-adenosyl-L-methionine
Step 1 of 1: adenosylmethionine decarboxylase (EC 4.1.1.50). Genes: speH (WA1_19265, A0A139XBQ6)
  S-adenosyl-L-methionine + H(+) = S-adenosyl 3-(methylsulfanyl)propylamine + CO2 [RHEA:15981]

Pathway: S-adenosylmethioninamine biosynthesis (amine and polyamine biosynthesis) in Scytonema hofmannii PCC 7110.
